Organism: Salvia bowleyana
Source: MapMan bin assignment (PLAZA 5.0)

Genes assigned to this bin (1):
- SalBow2G1027

MapMan bin: RNA processing > organelle machinery > RNA modification > C-to-U RNA editing > PPR-type RNA editing factor activities > RNA editing factor (CRR2)
Identifier: 16.11.3.3.4.62
Parent bin: RNA processing > organelle machinery > RNA modification > C-to-U RNA editing > PPR-type RNA editing factor activities
